DTMP biosynthesis via salvage pathway in Psychrosphaera saromensis

Class: Pyrimidine metabolism. Proteins placed by automatic annotation (unreviewed entries).

Sub-pathway: dTMP from thymine
Step 1 of 2: thymidine phosphorylase (EC 2.4.2.4); pyrimidine-nucleoside phosphorylase (EC 2.4.2.2). Genes: deoA (BTO11_01975, A0A2S7US16)
  thymidine + phosphate = 2-deoxy-alpha-D-ribose 1-phosphate + thymine [RHEA:16037]
